Organism: Trichlorobacter lovleyi SZ. Proteins placed by automatic annotation (unreviewed entries).

Sub-pathway: (S)-malate from fumarate
Step 1 of 1: fumarate hydratase (EC 4.2.1.2). Genes: fumC (Glov_1071, B3E670)
  (S)-malate = fumarate + H2O [RHEA:12460]

Sub-pathway: isocitrate from oxaloacetate
Step 2 of 2: aconitate hydratase (EC 4.2.1.3); 2-methylisocitrate dehydratase (EC 4.2.1.99). Genes: Glov_1887 (B3E1V3)
  citrate = D-threo-isocitrate [RHEA:10336]
  (2S,3R)-3-hydroxybutane-1,2,3-tricarboxylate = 2-methyl-cis-aconitate + H2O [RHEA:17941]

Sub-pathway: succinate from succinyl-CoA (ligase route)
Step 1 of 1: succinate--CoA ligase (ADP-forming) (EC 6.2.1.5); succinate--CoA ligase (GDP-forming) (EC 6.2.1.4). Genes: sucD (Glov_2718, B3E7B4)
  succinate + ATP + CoA = succinyl-CoA + ADP + phosphate [RHEA:17661]
  GTP + succinate + CoA = succinyl-CoA + GDP + phosphate [RHEA:22120]

Not placed at a step:
Other members. Genes: Glov_1112 (B3E6K9), Glov_1379 (B3E863)

Pathway: tricarboxylic acid cycle (carbohydrate metabolism) in Trichlorobacter lovleyi SZ.
